Folate metabolism in Corynebacterium accolens ATCC 49725
Subsystem of AGORA2 Corynebacterium accolens ATCC 49725, a genome-scale metabolic model of Corynebacterium accolens ATCC 49725, version 2.01. It holds 21 reactions and 16 genes.

reaction | equation | compartment | EC | gene rule | PMID
4-amino-4-deoxychorismate synthase | chorismate + L-glutamine -> 4-amino-4-deoxychorismate + L-glutamate | cytosol | 2.6.1.85 | HMPREF0276_RS08645 or HMPREF0276_RS00235 or HMPREF0276_RS08645 | -
4-aminobenzoate synthase | 4-amino-4-deoxychorismate -> 4-Aminobenzoate + H+ + Pyruvate | cytosol | 4.1.3.38 | HMPREF0276_RS08640 or HMPREF0276_RS08315 | -
dihydropteroate synthase | 2-Amino-4-hydroxy-6-hydroxymethyl-7,8-dihydropteridine + 4-Aminobenzoate -> Dihydropteroate + H2O | cytosol | 2.5.1.15 | HMPREF0276_RS07935 | -
dihydrofolate synthase | ATP + Dihydropteroate + L-glutamate -> ADP + 7,8-Dihydrofolate + H+ + phosphate | cytosol | 6.3.2.12 | HMPREF0276_RS04260 and HMPREF0276_RS04260 | -
dihydrofolate reductase | 7,8-Dihydrofolate + NADP+ <-> Folate + NADPH | cytosol | 1.5.1.3 | HMPREF0276_RS09140 | -
Dihydrofolate Reductase | 7,8-Dihydrofolate + H+ + NADPH <-> NADP+ + 5,6,7,8-Tetrahydrofolate | cytosol | 1.5.1.3 | HMPREF0276_RS09140 | -
TetrahydrofolateL-glutamate gamma-ligase (ADP-forming) | ATP + L-glutamate + 5,6,7,8-Tetrahydrofolate -> ADP + H+ + phosphate + Tetrahydrofolyl-[Glu](2) | cytosol | 6.3.2.17 | HMPREF0276_RS04260 and HMPREF0276_RS04260 | -
Formate-Tetrahydrofolate Ligase | ATP + Formate + 5,6,7,8-Tetrahydrofolate -> 10-Formyltetrahydrofolate + ADP + phosphate | cytosol | 6.3.2.17 | HMPREF0276_RS07025 | -
Folylpolyglutamate Synthetase (10Fthf) | 10-Formyltetrahydrofolate + ATP + 4 L-glutamate -> 10-formyltetrahydrofolate-[Glu](5) + ADP + 3 H2O + H+ + phosphate | cytosol | 6.3.2.17 | HMPREF0276_RS04260 and HMPREF0276_RS04260 | -
Methenyltetrahydrofolate Cyclohydrolase | H2O + 5,10-Methenyltetrahydrofolate <-> 10-Formyltetrahydrofolate + H+ | cytosol | 3.5.4.9 | HMPREF0276_RS07025 or (HMPREF0276_RS02825 and HMPREF0276_RS02825) | -
dihydropteroate synthase | 2-Amino-4-hydroxy-6-hydroxymethyl-7,8-dihydropteridine diphosphate + 4-Aminobenzoate -> Dihydropteroate + Diphosphate | cytosol | 2.5.1.15 | HMPREF0276_RS07935 | -
alkaline phosphatase (Dihydroneopterin) | 7,8-dihydroneopterin 3-triphosphate(4-) + 3 H2O -> Dihydroneopterin + 2 H+ + 3 phosphate | cytosol | 3.1.3.1 | HMPREF0276_RS05415 or HMPREF0276_RS00205 | -
dihydroneopterin aldolase | Dihydroneopterin -> 2-Amino-4-hydroxy-6-hydroxymethyl-7,8-dihydropteridine + glycolaldehyde | cytosol | 4.1.2.25 | HMPREF0276_RS07940 | -
2-amino-4-hydroxy-6-hydroxymethyldihydropteridine diphosphokinase | 2-Amino-4-hydroxy-6-hydroxymethyl-7,8-dihydropteridine + ATP -> 2-Amino-4-hydroxy-6-hydroxymethyl-7,8-dihydropteridine diphosphate + AMP + H+ | cytosol | 2.7.6.3 | HMPREF0276_RS07945 | -
5-Formethyltetrahydrofolate Cyclo-Ligase | 5-formyltetrahydrofolate(2-) + ATP -> ADP + 5,10-Methenyltetrahydrofolate + phosphate | cytosol | 6.3.3.2 | HMPREF0276_RS09315 | -
Methylenetetrahydrofolate Dehydrogenase (NADP) | 5,10-Methylenetetrahydrofolate + NADP+ <-> 5,10-Methenyltetrahydrofolate + NADPH | cytosol | 1.5.1.5 | HMPREF0276_RS02825 and HMPREF0276_RS02825 | -
methylenetetrahydrofolate reductase NADPH2 | 5-Methyltetrahydrofolate + NADP+ <-> 2 H+ + 5,10-Methylenetetrahydrofolate + NADPH | cytosol | 1.5.1.20 | HMPREF0276_RS00515 | -
GTP 7, 8-8, 9-Dihydrolase | GTP + H2O -> Formamidopyrimidine nucleoside triphosphate | cytosol | 3.5.4.16 | HMPREF0276_RS07930 | -
Formamidopyrimidine Nucleoside Triphosphate 7, 8-8, 9-Dihydrolase | Formamidopyrimidine nucleoside triphosphate + H2O -> 2,5-Diaminopyrimidine nucleoside triphosphate + Formate + H+ | cytosol | 3.5.4.16 | HMPREF0276_RS07930 | -
GTP 7, 8-8, 9-Dihydrolase | 2,5-Diaminopyrimidine nucleoside triphosphate -> 2,5-Diamino-6-(5-triphosphoryl-3,4-trihydroxy-2-oxopentyl)- amino-4-oxopyrimidine | cytosol | 3.5.4.16 | HMPREF0276_RS07930 | -
2-Amino-4-Hydroxy-6- (Erythro-1, 2, 3-Trihydroxypropyl) Dihydropteridine Triphosphate 7, 8-8, 9-Dihydrolase | 7,8-dihydroneopterin 3-triphosphate(4-) + H2O -> 2,5-Diamino-6-(5-triphosphoryl-3,4-trihydroxy-2-oxopentyl)- amino-4-oxopyrimidine | cytosol | 3.5.4.16 | HMPREF0276_RS07930 | -